# Pyruvate metabolism - Sediminibacillus dalangtanensis
KEGG pathway sedd00620
Organism: Sediminibacillus dalangtanensis (Prokaryotes > Bacteria > Bacilli > Sediminibacillus)
The steps and any description are KEGG's general ones. This genome's genes are matched to them by orthology.
Class: Metabolism > Carbohydrate metabolism

## Pyruvate oxidation, pyruvate => acetyl-CoA (module M00307, complete in this genome)
1. Pyruvate + Thiamin diphosphate => 2-(alpha-Hydroxyethyl)thiamine diphosphate. Pyruvate + Thiamin diphosphate <=> 2-(alpha-Hydroxyethyl)thiamine diphosphate + CO2 (R00014, EC 1.2.4.1). Catalysed by pyruvate dehydrogenase E1 component subunit alpha: pdhA (ERJ70_08155); pyruvate dehydrogenase E1 component subunit beta: ERJ70_08160.
2. 2-(alpha-Hydroxyethyl)thiamine diphosphate + Enzyme N6-(lipoyl)lysine <=> [Dihydrolipoyllysine-residue acetyltransferase] S-acetyldihydrolipoyllysine + Thiamin diphosphate (R03270, EC 1.2.4.1). Catalysed by pyruvate dehydrogenase E1 component subunit alpha: pdhA; pyruvate dehydrogenase E1 component subunit beta: ERJ70_08160.
3. [Dihydrolipoyllysine-residue acetyltransferase] S-acetyldihydrolipoyllysine <=> Acetyl-CoA + Enzyme N6-(dihydrolipoyl)lysine. Acetyl-CoA + Enzyme N6-(dihydrolipoyl)lysine <=> CoA + [Dihydrolipoyllysine-residue acetyltransferase] S-acetyldihydrolipoyllysine (R02569, EC 2.3.1.12). Catalysed by pyruvate dehydrogenase E2 component (dihydrolipoyllysine-residue acetyltransferase): ERJ70_08165.
- Alternative to steps 1-3: Pyruvate => Acetyl-CoA. Pyruvate + CoA + NAD+ <=> Acetyl-CoA + CO2 + NADH + H+ (R00209, EC 1.2.1.104). Catalysed by pyruvate dehydrogenase E1 component subunit alpha: pdhA; pyruvate dehydrogenase E1 component subunit beta: ERJ70_08160; dihydrolipoyl dehydrogenase: lpdA (ERJ70_08170), lpdA (ERJ70_10955); pyruvate dehydrogenase E2 component (dihydrolipoyllysine-residue acetyltransferase): ERJ70_08165.
4. Enzyme N6-(dihydrolipoyl)lysine <=> Enzyme N6-(lipoyl)lysine. Enzyme N6-(dihydrolipoyl)lysine + NAD+ <=> Enzyme N6-(lipoyl)lysine + NADH + H+ (R07618, EC 1.8.1.4). Catalysed by dihydrolipoyl dehydrogenase: lpdA.

## Phosphate acetyltransferase-acetate kinase pathway, acetyl-CoA => acetate (module M00579, complete in this genome)
1. Acetyl-CoA <=> Acetyl phosphate. Acetyl-CoA + Orthophosphate <=> CoA + Acetyl phosphate (R00230, EC 2.3.1.8). Catalysed by phosphate acetyltransferase: pta (ERJ70_17440).
2. Acetyl phosphate <=> Acetate. ATP + Acetate <=> ADP + Acetyl phosphate (R00315, EC 2.7.2.1). Catalysed by acetate kinase: ERJ70_12705.

## CAM (Crassulacean acid metabolism), dark (module M00168, complete in this genome)
1. Phosphoenolpyruvate + CO2 => Oxaloacetate. Orthophosphate + Oxaloacetate <=> H2O + Phosphoenolpyruvate + CO2 (R00345, EC 4.1.1.31). Catalysed by phosphoenolpyruvate carboxylase: ERJ70_02570.
2. Oxaloacetate <=> (S)-Malate. (S)-Malate + NAD+ <=> Oxaloacetate + NADH + H+ (R00342, EC 1.1.1.37). Catalysed by malate dehydrogenase: mdh (ERJ70_12555).

## Further reactions
- Pyruvate <=> Phosphoenolpyruvate. ATP + Pyruvate + H2O <=> AMP + Phosphoenolpyruvate + Orthophosphate (R00199, EC 2.7.9.2). Catalysed by pyruvate, water dikinase: ppsA (ERJ70_03235).
- Phosphoenolpyruvate => Pyruvate. ATP + Pyruvate <=> ADP + Phosphoenolpyruvate (R00200, EC 2.7.1.40). Catalysed by pyruvate kinase: pyk (ERJ70_12585).
- Acetyl phosphate => Acetate. Acetyl phosphate + H2O <=> Acetate + Orthophosphate (R00317, EC 3.6.1.7). Catalysed by acylphosphatase: ERJ70_09905.
- Acetate <=> Acetyl adenylate. ATP + Acetate <=> Diphosphate + Acetyl adenylate (R00316, EC 6.2.1.1). Catalysed by acetyl-CoA synthetase: ERJ70_02815, ERJ70_09600, acsA (ERJ70_14015), acsA (ERJ70_19205).
- Acetyl adenylate <=> Acetyl-CoA. Acetyl adenylate + CoA <=> AMP + Acetyl-CoA (R00236, EC 6.2.1.1). Catalysed by acetyl-CoA synthetase: ERJ70_02815, ERJ70_09600, acsA.
- Acetyl-CoA => Acetoacetyl-CoA. 2 Acetyl-CoA <=> CoA + Acetoacetyl-CoA (R00238, EC 2.3.1.9). Catalysed by acetyl-CoA C-acetyltransferase: ERJ70_15240, ERJ70_17330.
- (S)-Malate <=> Pyruvate. (S)-Malate + NAD+ <=> Pyruvate + CO2 + NADH + H+ (R00214, EC 1.1.1.38). Catalysed by malate dehydrogenase (oxaloacetate-decarboxylating): ERJ70_12610.
- Acetyl-CoA => Malonyl-CoA. ATP + Acetyl-CoA + HCO3- <=> ADP + Orthophosphate + Malonyl-CoA (R00742, EC 6.4.1.2). Catalysed by acetyl-CoA carboxylase, biotin carboxylase subunit: ERJ70_09575, accC (ERJ70_11065); acetyl-CoA carboxylase carboxyl transferase subunit alpha: accA (ERJ70_12595); acetyl-CoA carboxylase carboxyl transferase subunit beta: ERJ70_12600; acetyl-CoA carboxylase biotin carboxyl carrier protein: ERJ70_09580, accB (ERJ70_11070).
- Acetyl-CoA => alpha-Isopropylmalate. alpha-Isopropylmalate + CoA <=> Acetyl-CoA + 3-Methyl-2-oxobutanoic acid + H2O (R01213, EC 2.3.3.13). Catalysed by 2-isopropylmalate synthase: ERJ70_07785.
- Oxaloacetate <=> Phosphoenolpyruvate. ATP + Oxaloacetate <=> ADP + Phosphoenolpyruvate + CO2 (R00341, EC 4.1.1.49). Catalysed by phosphoenolpyruvate carboxykinase (ATP): pckA (ERJ70_13085).
- Phosphoenolpyruvate => Pyruvate. Nucleoside triphosphate + Pyruvate <=> NDP + Phosphoenolpyruvate (R02320, EC 2.7.1.40). Catalysed by pyruvate kinase: pyk.
- (S)-Malate <=> Fumarate. (S)-Malate <=> Fumarate + H2O (R01082, EC 4.2.1.2). Catalysed by fumarate hydratase, class II: fumC (ERJ70_04365).
- (S)-Malate <=> Oxaloacetate. (S)-Malate + FAD <=> Oxaloacetate + FADH2 (R01257, EC 1.1.5.4). Catalysed by malate dehydrogenase (quinone): ERJ70_18525.
- (S)-Lactate <=> Pyruvate. (S)-Lactate + NAD+ <=> Pyruvate + NADH + H+ (R00703, EC 1.1.1.27). Catalysed by L-lactate dehydrogenase: ERJ70_18500.
- Acetaldehyde <=> Acetate. Acetaldehyde + NAD+ + H2O <=> Acetate + NADH + H+ (R00710, EC 1.2.1.3). Catalysed by aldehyde dehydrogenase (NAD+): ERJ70_18935.
- Acetaldehyde <=> Acetate. Acetaldehyde + NADP+ + H2O <=> Acetate + NADPH + H+ (R00711, EC 1.2.1.-). Catalysed by aldehyde dehydrogenase: ERJ70_14820.
- Ethanol <=> Acetaldehyde. Ethanol + NAD+ <=> Acetaldehyde + NADH + H+ (R00754, EC 1.1.1.1). Catalysed by S-(hydroxymethyl)glutathione dehydrogenase / alcohol dehydrogenase: ERJ70_00895, ERJ70_06605, ERJ70_15630.
- (R)-S-Lactoylglutathione => (R)-Lactate. (R)-S-Lactoylglutathione + H2O <=> Glutathione + (R)-Lactate (R01736, EC 3.1.2.6). Catalysed by hydroxyacylglutathione hydrolase: ERJ70_11240.
- Methylglyoxal <=> (S)-Lactaldehyde. (S)-Lactaldehyde + NADP+ <=> Methylglyoxal + NADPH + H+ (R02260, EC 1.1.1.283). Catalysed by methylglyoxal/glyoxal reductase: ERJ70_03980, ERJ70_16590.
- (R)-S-Lactoylglutathione <=> Methylglyoxal. (R)-S-Lactoylglutathione <=> Glutathione + Methylglyoxal (R02530, EC 4.4.1.5). Catalysed by lactoylglutathione lyase: ERJ70_10785, ERJ70_14285, ERJ70_16085, ERJ70_18365.

## Compounds on the reference map, across all species
Pyruvate; Acetyl-CoA; Acetate; Oxaloacetate; Succinate; Formate; Thiamin diphosphate; Phosphoenolpyruvate; Malonyl-CoA; Acetaldehyde; Fumarate; (S)-Malate; (S)-Lactate; Acetyl phosphate; (R)-Lactate; Acetoacetyl-CoA; (S)-Lactaldehyde; Ethanol; Methylglyoxal; (R)-Lactaldehyde; (R)-2-Hydroxybutane-1,2,4-tricarboxylate; (R)-2-Ethylmalate; alpha-Isopropylmalate; Acetylenedicarboxylate; (R)-S-Lactoylglutathione; 2-Hydroxyethylenedicarboxylate; 2-(alpha-Hydroxyethyl)thiamine diphosphate; Acetyl adenylate; 2-Propylmalate; Enzyme N6-(lipoyl)lysine; Enzyme N6-(dihydrolipoyl)lysine; [Dihydrolipoyllysine-residue acetyltransferase] S-acetyldihydrolipoyllysine

## Modules complete in this genome
- Phosphate acetyltransferase-acetate kinase pathway, acetyl-CoA => acetate (M00579)
- CAM (Crassulacean acid metabolism), dark (M00168)
- Pyruvate oxidation, pyruvate => acetyl-CoA (M00307)

## Related pathways
- Glycolysis / Gluconeogenesis; Citrate cycle (TCA cycle); Fatty acid biosynthesis; Alanine, aspartate and glutamate metabolism; Glycine, serine and threonine metabolism; Valine, leucine and isoleucine biosynthesis; Lysine biosynthesis; Glyoxylate and dicarboxylate metabolism; Propanoate metabolism; Butanoate metabolism; Nicotinate and nicotinamide metabolism
